Riboflavin, FMN and FAD biosynthesis in Citrus clementina

Organism: Citrus clementina. PlantSEED functional roles with their genes and reactions; genes were assigned by protein similarity to curated Arabidopsis enzymes.

GTP cyclohydrolase II (EC 3.5.4.25)
  genes: Ciclev10025787m, Ciclev10028107m, Ciclev10028220m
  3 H2O + GTP => PPi + Formate + 2 H+ + 2,5-Diamino-6-(5'-phosphoribosylamino)-4-pyrimidineone
Diaminohydroxyphosphoribosylaminopyrimidine deaminase (EC 3.5.4.26)
  genes: Ciclev10020258m, Ciclev10013015m, Ciclev10011346m
  H2O + H+ + 2,5-Diamino-6-(5'-phosphoribosylamino)-4-pyrimidineone => NH3 + 5-Amino-6--5-phosphoribosylaminouracil
5-amino-6-(5-phosphoribosylamino)uracil reductase (EC 1.1.1.193)
  genes: Ciclev10020258m, Ciclev10013015m, Ciclev10011346m
  NADP + 5-Amino-6--5-phosphoribitylaminouracil <=> NADPH + H+ + 5-Amino-6--5-phosphoribosylaminouracil
6,7-dimethyl-8-ribityllumazine synthase (EC 2.5.1.78)
  genes: Ciclev10022149m
  4--1-D-Ribitylamino-5-aminouracil + 3-4-dihydroxy-2-butanone4-phosphate => 2 H2O + Phosphate + 6-7-Dimethyl-8--1-D-ribityllumazine
Riboflavin synthase eubacterial/eukaryotic (EC 2.5.1.9)
  genes: Ciclev10013903m
  2 6-7-Dimethyl-8--1-D-ribityllumazine => Riboflavin + 4--1-D-Ribitylamino-5-aminouracil
Riboflavin kinase (EC 2.7.1.26)
  genes: Ciclev10015592m
  ATP + Riboflavin <=> ADP + FMN + H+
FMN adenylyltransferase (EC 2.7.7.2)
  genes: Ciclev10031833m
  ATP + FMN + H+ <=> PPi + FAD
FMN adenylyltransferase, type 2 eukaryotic (EC 2.7.7.2)
  genes: Ciclev10011527m
  ATP + FMN + H+ <=> PPi + FAD
FAD pyrophosphatase (EC 3.6.1.18)
  genes: Ciclev10013558m
  H2O + FAD => AMP + FMN + 2 H+
FMN hydrolase, high substrate specificity (EC 3.1.3.-)
  genes: Ciclev10012732m
  H2O + FMN => Phosphate + Riboflavin
3,4-dihydroxy-2-butanone 4-phosphate synthase (EC 4.1.99.12)
  genes: Ciclev10025787m, Ciclev10028107m, Ciclev10028220m
  D-Ribulose5-phosphate => Formate + H+ + 3-4-dihydroxy-2-butanone4-phosphate

Class: Cofactors

MetaCyc pathways covered: flavin biosynthesis I (bacteria and plants)